Pathway: Ascorbate and aldarate metabolism - Bacteroidetes bacterium
KEGG pathway bbau00053
Organism: Bacteroidetes bacterium (Prokaryotes > Bacteria > Bacteroidota > unclassified Bacteroidetes)
Derived from the reference map by orthology, which does not show that the pathway is active here.
Class: Metabolism > Carbohydrate metabolism

[Reactions]
* UDP-glucose => UDP-glucuronate. UDP-glucose + H2O + 2 NAD+ <=> UDP-glucuronate + 2 NADH + 2 H+ (R00286, EC 1.1.1.22). Catalysed by UDPglucose 6-dehydrogenase: AEM51_04550.
* D-Glucuronolactone <=> D-Glucarate. D-Glucuronolactone + NAD+ + 2 H2O <=> D-Glucarate + NADH + H+ (R02957, EC 1.2.1.3). Catalysed by aldehyde dehydrogenase (NAD+): AEM51_01545.
* 2,5-Dioxopentanoate <=> 2-Oxoglutarate. 2,5-Dioxopentanoate + NADP+ + H2O <=> 2-Oxoglutarate + NADPH + H+ (R00264, EC 1.2.1.3). Catalysed by aldehyde dehydrogenase (NAD+): AEM51_01545.
